Pathway: Carotenoid biosynthesis - Streptomyces violaceus
KEGG pathway sjn00906
Organism: Streptomyces violaceus (Prokaryotes > Bacteria > Actinomycetota > Streptomyces)
Derived from the reference map by orthology, which does not show that the pathway is active here.
Class: Metabolism > Metabolism of terpenoids and polyketides

Reactions
Geranylgeranyl diphosphate => Prephytoene diphosphate. 2 Geranylgeranyl diphosphate <=> Diphosphate + Prephytoene diphosphate (R02065, EC 2.5.1.32). Catalysed by 15-cis-phytoene synthase: RI060_00300, hpnD (RI060_05765).
Prephytoene diphosphate => 15-cis-Phytoene. Prephytoene diphosphate <=> Diphosphate + 15-cis-Phytoene (R04218, EC 2.5.1.32). Catalysed by 15-cis-phytoene synthase: RI060_00300, hpnD.
Prephytoene diphosphate => 15-cis-Phytoene. Prephytoene diphosphate <=> all-trans-Phytoene + Diphosphate (R07270, EC 2.5.1.32). Catalysed by 15-cis-phytoene synthase: RI060_00300, hpnD.
